A KEGG organism pathway
Organism: Austwickia sp. Fred_18-Q3-R57-64_BATAC.85v2 (Prokaryotes > Bacteria > Actinomycetota > Austwickia)
Projected from a reference pathway through KEGG orthologs, so not all of it need apply to this organism.

Reaction sequence 1 (genes listed for only part of it)
1. Acetyl-CoA <=> Malonyl-CoA. ATP + Acetyl-CoA + HCO3- <=> ADP + Orthophosphate + Malonyl-CoA (R00742, EC 6.4.1.2). Catalysed by acetyl-CoA/propionyl-CoA/long-chain acyl-CoA carboxylase, biotin carboxylase, biotin carboxyl carrier protein: IPK37_02175.
2. Malonyl-CoA => Malonyl-[acyl-carrier protein]. Malonyl-CoA + Acyl-carrier protein <=> CoA + Malonyl-[acyl-carrier protein] (R01626, EC 2.3.1.39). Catalysed by [acyl-carrier-protein] S-malonyltransferase: IPK37_16740.
3. From the substrate of step 1: Acetyl-CoA => Acetyl-[acyl-carrier protein]. Reaction R01624. No gene is listed for this step.
4. Acetyl-[acyl-carrier protein] + Malonyl-[acyl-carrier protein] => Acetoacetyl-[acp]. Acetyl-[acyl-carrier protein] + Malonyl-[acyl-carrier protein] <=> Acetoacetyl-[acp] + CO2 + Acyl-carrier protein (R04355, EC 2.3.1.179). Catalysed by 3-oxoacyl-[acyl-carrier-protein] synthase II: IPK37_16725.
Alternative to steps 3-4: Acetyl-CoA + Malonyl-[acyl-carrier protein] => Acetoacetyl-[acp]. Acetyl-CoA + Malonyl-[acyl-carrier protein] <=> Acetoacetyl-[acp] + CoA + CO2 (R10707, EC 2.3.1.180). Catalysed by 3-oxoacyl-[acyl-carrier-protein] synthase III: IPK37_16735.

Further reactions
Acetoacetyl-[acp] <=> (3R)-3-Hydroxybutanoyl-[acyl-carrier protein]. (3R)-3-Hydroxybutanoyl-[acyl-carrier protein] + NADP+ <=> Acetoacetyl-[acp] + NADPH + H+ (R04533, EC 1.1.1.100). Catalysed by 3-oxoacyl-[acyl-carrier protein] reductase: IPK37_01250, fabG (IPK37_09660), IPK37_12025.
Butyryl-[acp] + Malonyl-[acyl-carrier protein] => 3-Oxohexanoyl-[acp]. Butyryl-[acp] + Malonyl-[acyl-carrier protein] <=> 3-Oxohexanoyl-[acp] + CO2 + Acyl-carrier protein (R04952, EC 2.3.1.179). Catalysed by 3-oxoacyl-[acyl-carrier-protein] synthase II: IPK37_16725.
3-Oxohexanoyl-[acp] <=> (3R)-3-Hydroxyhexanoyl-[acyl-carrier protein]. (3R)-3-Hydroxyhexanoyl-[acyl-carrier protein] + NADP+ <=> 3-Oxohexanoyl-[acp] + NADPH + H+ (R04953, EC 1.1.1.100). Catalysed by 3-oxoacyl-[acyl-carrier protein] reductase: IPK37_01250, fabG, IPK37_12025.
Hexanoyl-[acp] + Malonyl-[acyl-carrier protein] => 3-Oxooctanoyl-[acp]. Hexanoyl-[acp] + Malonyl-[acyl-carrier protein] <=> 3-Oxooctanoyl-[acp] + CO2 + Acyl-carrier protein (R04957, EC 2.3.1.179). Catalysed by 3-oxoacyl-[acyl-carrier-protein] synthase II: IPK37_16725.
3-Oxooctanoyl-[acp] <=> (3R)-3-Hydroxyoctanoyl-[acyl-carrier protein]. (3R)-3-Hydroxyoctanoyl-[acyl-carrier protein] + NADP+ <=> 3-Oxooctanoyl-[acp] + NADPH + H+ (R04536, EC 1.1.1.100). Catalysed by 3-oxoacyl-[acyl-carrier protein] reductase: IPK37_01250, fabG, IPK37_12025.
Octanoyl-[acp] + Malonyl-[acyl-carrier protein] => 3-Oxodecanoyl-[acp]. Octanoyl-[acp] + Malonyl-[acyl-carrier protein] <=> 3-Oxodecanoyl-[acp] + CO2 + Acyl-carrier protein (R04960, EC 2.3.1.179). Catalysed by 3-oxoacyl-[acyl-carrier-protein] synthase II: IPK37_16725.
3-Oxodecanoyl-[acp] <=> (3R)-3-Hydroxydecanoyl-[acyl-carrier protein]. (3R)-3-Hydroxydecanoyl-[acyl-carrier protein] + NADP+ <=> 3-Oxodecanoyl-[acp] + NADPH (R04534, EC 1.1.1.100). Catalysed by 3-oxoacyl-[acyl-carrier protein] reductase: IPK37_01250, fabG, IPK37_12025.
Decanoyl-[acp] + Malonyl-[acyl-carrier protein] => 3-Oxododecanoyl-[acp]. Decanoyl-[acp] + Malonyl-[acyl-carrier protein] <=> 3-Oxododecanoyl-[acp] + CO2 + Acyl-carrier protein (R04963, EC 2.3.1.179). Catalysed by 3-oxoacyl-[acyl-carrier-protein] synthase II: IPK37_16725.
3-Oxododecanoyl-[acp] <=> (3R)-3-Hydroxydodecanoyl-[acyl-carrier protein]. (3R)-3-Hydroxydodecanoyl-[acyl-carrier protein] + NADP+ <=> 3-Oxododecanoyl-[acp] + NADPH + H+ (R04964, EC 1.1.1.100). Catalysed by 3-oxoacyl-[acyl-carrier protein] reductase: IPK37_01250, fabG, IPK37_12025.
Dodecanoyl-[acyl-carrier protein] + Malonyl-[acyl-carrier protein] => 3-Oxotetradecanoyl-[acp]. Dodecanoyl-[acyl-carrier protein] + Malonyl-[acyl-carrier protein] <=> 3-Oxotetradecanoyl-[acp] + CO2 + Acyl-carrier protein (R04726, EC 2.3.1.179). Catalysed by 3-oxoacyl-[acyl-carrier-protein] synthase II: IPK37_16725.
3-Oxotetradecanoyl-[acp] <=> (3R)-3-Hydroxytetradecanoyl-[acyl-carrier protein]. (3R)-3-Hydroxytetradecanoyl-[acyl-carrier protein] + NADP+ <=> 3-Oxotetradecanoyl-[acp] + NADPH + H+ (R04566, EC 1.1.1.100). Catalysed by 3-oxoacyl-[acyl-carrier protein] reductase: IPK37_01250, fabG, IPK37_12025.
Tetradecanoyl-[acp] + Malonyl-[acyl-carrier protein] => 3-Oxohexadecanoyl-[acp]. Tetradecanoyl-[acp] + Malonyl-[acyl-carrier protein] <=> 3-Oxohexadecanoyl-[acp] + CO2 + Acyl-carrier protein (R04968, EC 2.3.1.179). Catalysed by 3-oxoacyl-[acyl-carrier-protein] synthase II: IPK37_16725.
3-Oxohexadecanoyl-[acp] <=> (3R)-3-Hydroxypalmitoyl-[acyl-carrier protein]. (3R)-3-Hydroxypalmitoyl-[acyl-carrier protein] + NADP+ <=> 3-Oxohexadecanoyl-[acp] + NADPH + H+ (R04543, EC 1.1.1.100). Catalysed by 3-oxoacyl-[acyl-carrier protein] reductase: IPK37_01250, fabG, IPK37_12025.
Hexadecanoic acid => Palmitoyl-CoA. ATP + Hexadecanoic acid + CoA <=> AMP + Palmitoyl-CoA + Diphosphate (R01280, EC 6.2.1.3). Catalysed by long-chain-fatty-acid---CoA ligase: IPK37_06210, IPK37_16025, IPK37_17670, IPK37_18075, IPK37_19045.
Acyl-[acyl-carrier protein] + Malonyl-[acyl-carrier protein] => 3-Oxoacyl-[acyl-carrier protein]. Acyl-[acyl-carrier protein] + Malonyl-[acyl-carrier protein] <=> 3-Oxoacyl-[acyl-carrier protein] + CO2 + Acyl-carrier protein (R02768, EC 2.3.1.179). Catalysed by 3-oxoacyl-[acyl-carrier-protein] synthase II: IPK37_16725.
3-Oxoacyl-[acyl-carrier protein] <=> (3R)-3-Hydroxyacyl-[acyl-carrier protein]. (3R)-3-Hydroxyacyl-[acyl-carrier protein] + NADP+ <=> 3-Oxoacyl-[acyl-carrier protein] + NADPH + H+ (R02767, EC 1.1.1.100). Catalysed by 3-oxoacyl-[acyl-carrier protein] reductase: IPK37_01250, fabG, IPK37_12025.
Hexadecanoyl-[acp] + Malonyl-[acyl-carrier protein] => 3-Oxostearoyl-[acp]. Hexadecanoyl-[acp] + Malonyl-[acyl-carrier protein] <=> 3-Oxostearoyl-[acp] + Acyl-carrier protein + CO2 (R07762, EC 2.3.1.179). Catalysed by 3-oxoacyl-[acyl-carrier-protein] synthase II: IPK37_16725.
3-Oxostearoyl-[acp] <=> (3R)-3-Hydroxyoctadecanoyl-[acyl-carrier protein]. 3-Oxostearoyl-[acp] + NADPH + H+ <=> (3R)-3-Hydroxyoctadecanoyl-[acyl-carrier protein] + NADP+ (R07763, EC 1.1.1.100). Catalysed by 3-oxoacyl-[acyl-carrier protein] reductase: IPK37_01250, fabG, IPK37_12025.
Long-chain fatty acid => Long-chain acyl-CoA. ATP + Long-chain fatty acid + CoA <=> AMP + Diphosphate + Long-chain acyl-CoA (R00390, EC 6.2.1.3). Catalysed by long-chain-fatty-acid---CoA ligase: IPK37_06210, IPK37_16025, IPK37_17670, IPK37_18075, IPK37_19045.

Other genes on the map
IPK37_16730: acyl carrier protein [K02078]

Name of this pathway: Fatty acid biosynthesis - Austwickia sp. Fred_18-Q3-R57-64_BATAC.85v2
KEGG pathway aus00061
Class: Metabolism > Lipid metabolism

Modules complete in this genome
beta-Oxidation, acyl-CoA synthesis (M00086)
